Regulon: GSMUA_Achr10G27560_001 targets (part 2 of 5)
Species: Musa acuminata
Database: PlantRegMap
Method: promoter scan with the factor's binding motif, no further support

Genes with the motif in their promoter, continued:
GSMUA_Achr7G00270_001, GSMUA_Achr8G07980_001, GSMUA_Achr8G31170_001, GSMUA_Achr10G21970_001, GSMUA_Achr2G16310_001, GSMUA_AchrUn_randomG00480_001, GSMUA_Achr7G25370_001, GSMUA_Achr4G03260_001, GSMUA_Achr1G11330_001, GSMUA_Achr3G20580_001, GSMUA_Achr6G16220_001, GSMUA_Achr7G02010_001, GSMUA_Achr6G24410_001, GSMUA_Achr1G16440_001, GSMUA_Achr7G17630_001, GSMUA_Achr10G06080_001, GSMUA_Achr3G04170_001, GSMUA_AchrUn_randomG04720_001, GSMUA_Achr11G05280_001, GSMUA_AchrUn_randomG13200_001, GSMUA_Achr3G03530_001, GSMUA_Achr5G15550_001, GSMUA_AchrUn_randomG15100_001, GSMUA_Achr9G27670_001, GSMUA_Achr2G10500_001,
GSMUA_Achr10G12350_001, GSMUA_Achr5G16230_001, GSMUA_Achr3G26930_001, GSMUA_AchrUn_randomG03530_001, GSMUA_Achr9G15330_001, GSMUA_Achr5G11280_001, GSMUA_Achr11G08190_001, GSMUA_Achr3G17750_001, GSMUA_Achr6G05490_001, GSMUA_Achr5G29430_001, GSMUA_Achr1G00190_001, GSMUA_Achr8G02480_001, GSMUA_Achr3G02910_001, GSMUA_Achr1G25520_001, GSMUA_Achr3G07000_001, GSMUA_Achr1G18010_001, GSMUA_Achr3G16570_001, GSMUA_Achr8G01262_001, GSMUA_Achr1G24420_001, GSMUA_Achr9G11140_001, GSMUA_Achr3G12240_001, GSMUA_Achr9G24400_001, GSMUA_Achr1G00070_001, GSMUA_Achr10G05140_001, GSMUA_Achr6G32000_001,
GSMUA_Achr8G01920_001, GSMUA_Achr4G29220_001, GSMUA_Achr3G23110_001, GSMUA_Achr8G25822_001, GSMUA_Achr11G04630_001, GSMUA_Achr1G18970_001, GSMUA_Achr5G05490_001, GSMUA_Achr1G11070_001, GSMUA_Achr9G22340_001, GSMUA_Achr6G36370_001, GSMUA_Achr1G02270_001, GSMUA_Achr2G05170_001, GSMUA_Achr4G13240_001, GSMUA_AchrUn_randomG01990_001, GSMUA_Achr2G14430_001, GSMUA_Achr9G10570_001, GSMUA_Achr4G21270_001, GSMUA_AchrUn_randomG28070_001, GSMUA_Achr8G17600_001, GSMUA_Achr11G22670_001, GSMUA_Achr10G17090_001, GSMUA_Achr7G20600_001, GSMUA_AchrUn_randomG18930_001, GSMUA_Achr4G21060_001, GSMUA_Achr6G24590_001,
GSMUA_Achr8G17920_001, GSMUA_Achr1G18040_001, GSMUA_Achr3G22460_001, GSMUA_Achr10G29800_001, GSMUA_Achr1G11080_001, GSMUA_Achr2G17900_001, GSMUA_Achr5G15120_001, GSMUA_Achr9G27050_001, GSMUA_Achr4G15800_001, GSMUA_AchrUn_randomG25620_001, GSMUA_AchrUn_randomG14700_001, GSMUA_Achr8G25440_001, GSMUA_Achr7G03440_001, GSMUA_Achr3G19430_001, GSMUA_Achr9G26350_001, GSMUA_Achr4G01990_001, GSMUA_Achr5G05660_001, GSMUA_Achr3G13520_001, GSMUA_Achr11G19960_001, GSMUA_Achr7G02080_001, GSMUA_Achr11G14730_001, GSMUA_Achr5G11980_001, GSMUA_Achr9G22400_001, GSMUA_Achr11G02430_001, GSMUA_Achr4G17080_001,
GSMUA_Achr1G22270_001, GSMUA_Achr6G04810_001, GSMUA_Achr11G02220_001, GSMUA_Achr9G27430_001, GSMUA_Achr9G04650_001, GSMUA_Achr1G10580_001, GSMUA_Achr4G11090_001, GSMUA_Achr7G15360_001, GSMUA_Achr10G13420_001, GSMUA_Achr9G28110_001, GSMUA_Achr2G06930_001, GSMUA_Achr11G17580_001, GSMUA_Achr3G13150_001, GSMUA_Achr7G16720_001, GSMUA_Achr10G13380_001, GSMUA_Achr8G20230_001, GSMUA_Achr11G14020_001, GSMUA_Achr2G15560_001, GSMUA_Achr3G27150_001, GSMUA_Achr9G10072_001, GSMUA_Achr4G23780_001, GSMUA_Achr3G15350_001, GSMUA_Achr5G27510_001, GSMUA_Achr2G00520_001, GSMUA_Achr3G08110_001,
GSMUA_Achr10G29960_001, GSMUA_Achr3G04360_001, GSMUA_Achr2G12760_001, GSMUA_Achr6G01970_001, GSMUA_Achr1G11532_001, GSMUA_Achr6G12560_001, GSMUA_Achr4G33340_001, GSMUA_Achr2G09990_001, GSMUA_Achr4G21140_001, GSMUA_Achr4G19850_001, GSMUA_Achr1G14480_001, GSMUA_Achr8G28232_001, GSMUA_Achr1G11260_001, GSMUA_Achr3G04590_001, GSMUA_Achr11G01650_001, GSMUA_Achr6G02820_001, GSMUA_Achr5G02690_001, GSMUA_Achr3G26510_001, GSMUA_Achr11G00130_001, GSMUA_Achr9G20580_001, GSMUA_Achr10G00320_001, GSMUA_Achr7G12770_001, GSMUA_Achr7G04870_001, GSMUA_AchrUn_randomG25920_001, GSMUA_Achr9G09150_001,
GSMUA_Achr8G27530_001, GSMUA_AchrUn_randomG23660_001, GSMUA_Achr4G17810_001, GSMUA_Achr5G14150_001, GSMUA_Achr6G14070_001, GSMUA_Achr6G10600_001, GSMUA_Achr6G19680_001, GSMUA_Achr7G27420_001, GSMUA_Achr10G13840_001, GSMUA_Achr1G13750_001, GSMUA_Achr1G18100_001, GSMUA_Achr6G09130_001, GSMUA_Achr6G19292_001, GSMUA_Achr7G04920_001, GSMUA_Achr4G14920_001, GSMUA_Achr3G00070_001, GSMUA_Achr6G13480_001, GSMUA_Achr11G11350_001, GSMUA_Achr10G18300_001, GSMUA_Achr7G06410_001, GSMUA_Achr1G24820_001, GSMUA_Achr10G22650_001, GSMUA_Achr8G27830_001, GSMUA_Achr1G08940_001, GSMUA_Achr9G01970_001,
GSMUA_Achr7G19630_001, GSMUA_Achr11G23110_001, GSMUA_Achr4G28480_001, GSMUA_Achr5G06550_001, GSMUA_Achr6G23060_001, GSMUA_Achr11G14950_001, GSMUA_Achr11G05790_001, GSMUA_Achr2G01040_001, GSMUA_Achr4G19140_001, GSMUA_Achr6G21140_001, GSMUA_Achr7G25720_001, GSMUA_Achr9G29290_001, GSMUA_Achr3G01830_001, GSMUA_Achr1G20000_001, GSMUA_Achr7G11410_001, GSMUA_Achr6G32560_001, GSMUA_Achr6G11430_001, GSMUA_Achr2G15920_001, GSMUA_Achr10G21490_001, GSMUA_Achr2G02680_001, GSMUA_Achr9G30560_001, GSMUA_Achr4G12910_001, GSMUA_Achr6G03970_001, GSMUA_Achr2G03670_001, GSMUA_Achr6G15410_001,
GSMUA_Achr8G30560_001, GSMUA_Achr5G11950_001, GSMUA_Achr7G14440_001, GSMUA_Achr4G18410_001, GSMUA_Achr1G24292_001, GSMUA_Achr7G19970_001, GSMUA_Achr3G02190_001, GSMUA_Achr9G24230_001, GSMUA_Achr11G14220_001, GSMUA_Achr10G17410_001, GSMUA_Achr5G03080_001, GSMUA_Achr8G23990_001, GSMUA_Achr1G23660_001, GSMUA_Achr11G11470_001, GSMUA_Achr3G01270_001, GSMUA_Achr1G27600_001, GSMUA_Achr4G21980_001, GSMUA_AchrUn_randomG27330_001, GSMUA_Achr1G12340_001, GSMUA_Achr6G06500_001, GSMUA_AchrUn_randomG00650_001, GSMUA_AchrUn_randomG13060_001, GSMUA_Achr11G13540_001, GSMUA_Achr9G13240_001, GSMUA_Achr1G26522_001,
GSMUA_Achr9G16690_001, GSMUA_Achr6G11370_001, GSMUA_AchrUn_randomG17110_001, GSMUA_Achr6G10620_001, GSMUA_Achr6G17360_001, GSMUA_Achr6G33640_001, GSMUA_Achr8G14020_001, GSMUA_Achr6G08960_001, GSMUA_Achr8G17790_001, GSMUA_AchrUn_randomG29070_001, GSMUA_Achr10G15540_001, GSMUA_Achr3G05330_001, GSMUA_AchrUn_randomG02260_001, GSMUA_Achr2G07870_001, GSMUA_Achr3G18892_001, GSMUA_Achr11G02490_001, GSMUA_Achr10G02880_001, GSMUA_Achr4G13580_001, GSMUA_Achr1G18840_001, GSMUA_Achr10G07730_001, GSMUA_Achr9G15580_001, GSMUA_Achr1G27410_001, GSMUA_Achr5G16180_001, GSMUA_Achr10G10920_001, GSMUA_Achr3G11580_001,
GSMUA_Achr2G13520_001, GSMUA_Achr7G18530_001, GSMUA_Achr11G24130_001, GSMUA_Achr10G09010_001, GSMUA_Achr8G18820_001, GSMUA_Achr10G15650_001, GSMUA_Achr9G00740_001, GSMUA_Achr1G16650_001, GSMUA_AchrUn_randomG24350_001, GSMUA_Achr2G18520_001, GSMUA_AchrUn_randomG08670_001, GSMUA_Achr4G12790_001, GSMUA_Achr3G12430_001, GSMUA_Achr5G09710_001, GSMUA_Achr5G11260_001, GSMUA_Achr7G20660_001, GSMUA_Achr2G19560_001, GSMUA_Achr4G29730_001, GSMUA_Achr11G03520_001, GSMUA_Achr11G24350_001, GSMUA_AchrUn_randomG00060_001, GSMUA_Achr11G09240_001, GSMUA_Achr6G01280_001, GSMUA_AchrUn_randomG09900_001, GSMUA_Achr7G22290_001,
GSMUA_Achr5G26252_001, GSMUA_Achr10G03440_001, GSMUA_Achr11G25770_001, GSMUA_AchrUn_randomG18520_001, GSMUA_Achr6G06270_001, GSMUA_Achr8G10650_001, GSMUA_Achr11G12810_001, GSMUA_Achr8G26020_001, GSMUA_Achr2G10220_001, GSMUA_Achr5G10250_001, GSMUA_Achr3G14900_001, GSMUA_Achr3G19700_001, GSMUA_AchrUn_randomG15470_001, GSMUA_Achr11G17900_001, GSMUA_Achr10G01170_001, GSMUA_Achr11G13960_001, GSMUA_Achr8G12170_001, GSMUA_Achr5G27070_001, GSMUA_Achr9G19690_001, GSMUA_Achr3G21850_001, GSMUA_Achr4G17590_001, GSMUA_Achr7G00802_001, GSMUA_Achr8G30640_001, GSMUA_Achr3G27420_001, GSMUA_Achr9G20510_001,
GSMUA_Achr9G23950_001, GSMUA_Achr4G24300_001, GSMUA_Achr9G30280_001, GSMUA_Achr11G06750_001, GSMUA_Achr6G21420_001, GSMUA_Achr11G06050_001, GSMUA_Achr5G19500_001, GSMUA_AchrUn_randomG12860_001, GSMUA_Achr8G27440_001, GSMUA_Achr1G03370_001, GSMUA_Achr7G04900_001, GSMUA_Achr10G02870_001, GSMUA_Achr4G32560_001, GSMUA_Achr10G28940_001, GSMUA_Achr9G21662_001, GSMUA_Achr7G04930_001, GSMUA_Achr3G26180_001, GSMUA_Achr3G14170_001, GSMUA_Achr3G08460_001, GSMUA_Achr11G00900_001, GSMUA_AchrUn_randomG15360_001, GSMUA_Achr4G00630_001, GSMUA_Achr1G11890_001, GSMUA_Achr10G06070_001, GSMUA_Achr5G12992_001,
GSMUA_Achr9G18970_001, GSMUA_Achr7G24890_001, GSMUA_Achr5G21510_001, GSMUA_Achr2G16190_001, GSMUA_Achr7G21860_001, GSMUA_Achr11G04540_001, GSMUA_Achr11G04260_001, GSMUA_Achr10G24460_001, GSMUA_AchrUn_randomG02540_001, GSMUA_Achr5G04600_001, GSMUA_Achr9G21460_001, GSMUA_Achr8G12180_001, GSMUA_Achr5G01950_001, GSMUA_AchrUn_randomG11400_001, GSMUA_Achr1G27430_001, GSMUA_Achr6G01150_001, GSMUA_Achr4G26580_001, GSMUA_Achr9G01270_001, GSMUA_Achr3G24530_001, GSMUA_AchrUn_randomG15860_001, GSMUA_Achr2G10250_001, GSMUA_Achr4G05610_001, GSMUA_Achr7G02740_001, GSMUA_Achr4G11500_001, GSMUA_Achr11G18400_001,
GSMUA_Achr11G16700_001, GSMUA_Achr7G24610_001, GSMUA_Achr6G18280_001, GSMUA_Achr10G14370_001, GSMUA_Achr5G04330_001, GSMUA_Achr6G02430_001, GSMUA_Achr11G14922_001, GSMUA_Achr7G13120_001, GSMUA_Achr8G17190_001, GSMUA_Achr3G06000_001, GSMUA_Achr3G24670_001, GSMUA_Achr9G30630_001, GSMUA_Achr11G00880_001, GSMUA_AchrUn_randomG05380_001, GSMUA_Achr5G01460_001, GSMUA_Achr3G11690_001, GSMUA_Achr7G11210_001, GSMUA_Achr7G19460_001, GSMUA_Achr11G02870_001, GSMUA_Achr10G02690_001, GSMUA_Achr3G17310_001, GSMUA_Achr3G28740_001, GSMUA_Achr3G20510_001, GSMUA_Achr3G03300_001, GSMUA_Achr4G14270_001,
GSMUA_Achr11G14340_001, GSMUA_Achr9G27310_001, GSMUA_Achr4G06040_001, GSMUA_Achr11G03820_001, GSMUA_Achr6G24940_001, GSMUA_Achr3G30280_001, GSMUA_Achr3G07420_001, GSMUA_Achr8G21755_001, GSMUA_Achr5G07430_001, GSMUA_Achr4G06860_001, GSMUA_Achr8G15070_001, GSMUA_Achr11G10120_001, GSMUA_Achr2G14780_001, GSMUA_Achr8G14300_001, GSMUA_Achr5G13350_001, GSMUA_Achr2G09080_001, GSMUA_Achr8G00140_001, GSMUA_Achr9G30530_001, GSMUA_Achr5G15380_001, GSMUA_Achr4G12390_001, GSMUA_Achr6G24950_001, GSMUA_Achr1G07430_001, GSMUA_AchrUn_randomG09430_001, GSMUA_Achr7G20540_001, GSMUA_Achr8G24320_001,
GSMUA_Achr4G02760_001, GSMUA_Achr6G34030_001, GSMUA_Achr4G21640_001, GSMUA_Achr5G24190_001, GSMUA_Achr4G12120_001, GSMUA_Achr4G12370_001, GSMUA_Achr11G20940_001, GSMUA_Achr2G20950_001, GSMUA_Achr9G01630_001, GSMUA_Achr11G25910_001, GSMUA_Achr9G13160_001, GSMUA_Achr4G03970_001, GSMUA_Achr10G19290_001, GSMUA_Achr1G19640_001, GSMUA_Achr10G16890_001, GSMUA_Achr4G27160_001, GSMUA_Achr3G32050_001, GSMUA_Achr5G02670_001, GSMUA_Achr9G08610_001, GSMUA_Achr5G16050_001, GSMUA_Achr3G27840_001, GSMUA_Achr9G24520_001, GSMUA_Achr5G05650_001, GSMUA_Achr1G15550_001, GSMUA_Achr1G21110_001,
GSMUA_Achr6G36622_001, GSMUA_AchrUn_randomG15270_001, GSMUA_Achr5G05180_001, GSMUA_Achr9G21900_001, GSMUA_Achr11G12500_001, GSMUA_Achr11G05990_001, GSMUA_Achr3G03230_001, GSMUA_Achr5G05450_001, GSMUA_Achr4G11620_001, GSMUA_Achr10G21690_001, GSMUA_Achr7G05670_001, GSMUA_Achr4G02900_001, GSMUA_Achr9G24940_001, GSMUA_Achr11G16690_001, GSMUA_Achr3G03290_001, GSMUA_Achr3G32020_001, GSMUA_Achr10G14350_001, GSMUA_Achr1G15100_001, GSMUA_Achr2G04910_001, GSMUA_Achr3G18720_001, GSMUA_Achr5G02280_001, GSMUA_Achr6G15270_001, GSMUA_Achr7G23950_001, GSMUA_Achr5G15860_001, GSMUA_Achr3G02470_001,
GSMUA_Achr3G01910_001, GSMUA_Achr4G24920_001, GSMUA_Achr10G23170_001, GSMUA_Achr3G12180_001, GSMUA_Achr10G10760_001, GSMUA_Achr4G17800_001, GSMUA_Achr6G32140_001, GSMUA_Achr7G05160_001, GSMUA_Achr11G23930_001, GSMUA_Achr1G07350_001, GSMUA_Achr7G27030_001, GSMUA_Achr8G27630_001, GSMUA_Achr10G08460_001, GSMUA_Achr5G25130_001, GSMUA_Achr8G31330_001, GSMUA_Achr8G32140_001, GSMUA_Achr10G26710_001, GSMUA_Achr5G26030_001, GSMUA_Achr8G29840_001, GSMUA_Achr3G13400_001, GSMUA_Achr2G06510_001, GSMUA_Achr9G14650_001, GSMUA_Achr10G14100_001, GSMUA_Achr8G28990_001, GSMUA_Achr3G08610_001,
GSMUA_Achr2G10080_001, GSMUA_Achr4G06340_001, GSMUA_Achr4G19660_001, GSMUA_Achr9G10650_001, GSMUA_Achr5G04640_001, GSMUA_Achr11G09190_001, GSMUA_Achr5G23560_001, GSMUA_Achr3G28920_001, GSMUA_Achr6G03870_001, GSMUA_Achr8G28420_001, GSMUA_Achr6G20520_001, GSMUA_Achr9G17260_001, GSMUA_Achr11G17100_001, GSMUA_Achr6G05480_001, GSMUA_Achr5G28110_001, GSMUA_Achr8G20690_001, GSMUA_Achr2G00770_001, GSMUA_Achr10G10380_001, GSMUA_Achr6G35700_001, GSMUA_Achr10G01420_001, GSMUA_Achr7G20440_001, GSMUA_Achr3G18660_001, GSMUA_Achr10G25712_001, GSMUA_Achr11G11002_001, GSMUA_AchrUn_randomG25360_001,
GSMUA_Achr6G05290_001, GSMUA_Achr11G09170_001, GSMUA_Achr10G21310_001, GSMUA_Achr11G08250_001, GSMUA_Achr6G31140_001, GSMUA_Achr10G11670_001, GSMUA_Achr9G05250_001, GSMUA_Achr3G02330_001, GSMUA_Achr11G23860_001, GSMUA_Achr3G30982_001, GSMUA_Achr4G33040_001, GSMUA_Achr6G19170_001, GSMUA_Achr11G12270_001, GSMUA_Achr8G28840_001, GSMUA_Achr8G06410_001, GSMUA_Achr6G35410_001, GSMUA_Achr3G00360_001, GSMUA_AchrUn_randomG26972_001, GSMUA_Achr8G16220_001, GSMUA_Achr11G06660_001, GSMUA_Achr4G27490_001, GSMUA_Achr10G19780_001, GSMUA_Achr7G13200_001, GSMUA_Achr9G09550_001, GSMUA_Achr3G16930_001,
GSMUA_AchrUn_randomG11140_001, GSMUA_Achr9G27810_001, GSMUA_Achr9G10150_001, GSMUA_Achr8G20040_001, GSMUA_Achr8G00380_001, GSMUA_Achr8G32170_001, GSMUA_Achr3G01560_001, GSMUA_Achr2G08810_001, GSMUA_Achr8G23970_001, GSMUA_Achr7G17990_001, GSMUA_Achr3G26940_001, GSMUA_Achr2G22220_001, GSMUA_Achr6G17990_001, GSMUA_Achr6G34720_001, GSMUA_Achr5G21140_001, GSMUA_Achr3G15122_001, GSMUA_Achr8G25060_001, GSMUA_Achr5G25560_001, GSMUA_Achr1G01140_001, GSMUA_Achr6G29790_001, GSMUA_Achr5G28380_001, GSMUA_Achr1G04820_001, GSMUA_Achr8G30990_001, GSMUA_Achr8G21220_001, GSMUA_Achr7G01550_001,
GSMUA_AchrUn_randomG23880_001, GSMUA_Achr10G11550_001, GSMUA_Achr8G28980_001, GSMUA_Achr4G04640_001, GSMUA_Achr8G33810_001, GSMUA_Achr8G17860_001, GSMUA_Achr4G26590_001, GSMUA_Achr8G17350_001, GSMUA_Achr4G29750_001, GSMUA_AchrUn_randomG06820_001, GSMUA_Achr1G21360_001, GSMUA_Achr7G26630_001, GSMUA_Achr7G00750_001, GSMUA_Achr2G01230_001, GSMUA_Achr6G21200_001, GSMUA_Achr6G18270_001, GSMUA_Achr8G22320_001, GSMUA_Achr1G06942_001, GSMUA_Achr9G02670_001, GSMUA_Achr1G10770_001, GSMUA_Achr4G17480_001, GSMUA_Achr2G15280_001, GSMUA_Achr10G12000_001, GSMUA_Achr4G29473_001, GSMUA_Achr11G01540_001,
GSMUA_Achr8G14690_001, GSMUA_Achr6G06300_001, GSMUA_AchrUn_randomG05390_001, GSMUA_Achr11G22950_001, GSMUA_Achr5G02770_001, GSMUA_Achr8G20990_001, GSMUA_Achr8G17960_001, GSMUA_Achr5G13723_001, GSMUA_Achr8G04580_001, GSMUA_Achr1G19650_001, GSMUA_Achr9G11220_001, GSMUA_Achr10G16550_001, GSMUA_Achr9G07780_001, GSMUA_Achr8G18540_001, GSMUA_Achr6G15700_001, GSMUA_Achr1G25892_001, GSMUA_Achr9G01580_001, GSMUA_Achr3G02520_001, GSMUA_Achr11G20930_001, GSMUA_Achr2G21223_001, GSMUA_Achr8G03070_001, GSMUA_Achr5G23690_001, GSMUA_Achr1G17270_001, GSMUA_Achr4G09850_001, GSMUA_Achr11G19320_001,
GSMUA_Achr10G27030_001, GSMUA_Achr10G23490_001, GSMUA_Achr9G03760_001, GSMUA_Achr4G14940_001, GSMUA_Achr3G22610_001, GSMUA_Achr10G11490_001, GSMUA_Achr8G12790_001, GSMUA_Achr2G10340_001, GSMUA_Achr2G03810_001, GSMUA_Achr7G02070_001, GSMUA_Achr2G01414_001, GSMUA_Achr7G16880_001, GSMUA_Achr1G08830_001, GSMUA_Achr11G11380_001, GSMUA_Achr5G19390_001, GSMUA_Achr8G09190_001, GSMUA_Achr2G07630_001, GSMUA_Achr3G01600_001, GSMUA_Achr6G08240_001, GSMUA_Achr3G22560_001, GSMUA_Achr6G25330_001, GSMUA_Achr6G04660_001, GSMUA_Achr10G29230_001, GSMUA_Achr4G02270_001, GSMUA_Achr8G16240_001,
GSMUA_Achr3G09030_001, GSMUA_Achr3G02090_001, GSMUA_Achr10G02950_001, GSMUA_Achr6G09680_001, GSMUA_Achr2G22300_001, GSMUA_Achr6G27200_001, GSMUA_Achr8G00420_001, GSMUA_Achr10G05590_001, GSMUA_Achr1G11533_001, GSMUA_Achr3G30660_001, GSMUA_Achr10G04850_001, GSMUA_Achr8G18040_001, GSMUA_Achr3G15480_001, GSMUA_Achr7G00690_001, GSMUA_Achr6G00070_001, GSMUA_Achr11G04870_001, GSMUA_Achr8G27860_001, GSMUA_AchrUn_randomG28260_001, GSMUA_Achr10G08450_001, GSMUA_Achr6G13980_001, GSMUA_Achr6G32190_001, GSMUA_Achr4G24180_001, GSMUA_Achr4G12870_001, GSMUA_Achr3G14970_001, GSMUA_Achr8G10410_001,
GSMUA_Achr7G10220_001, GSMUA_Achr4G08970_001, GSMUA_Achr8G16900_001, GSMUA_Achr1G01230_001, GSMUA_Achr9G02900_001, GSMUA_Achr6G25800_001, GSMUA_Achr11G03070_001, GSMUA_Achr1G24100_001, GSMUA_Achr9G11110_001, GSMUA_Achr11G14460_001, GSMUA_Achr10G20200_001, GSMUA_Achr1G20400_001, GSMUA_Achr9G30650_001, GSMUA_Achr5G12030_001, GSMUA_Achr10G25730_001, GSMUA_Achr11G15840_001, GSMUA_Achr6G16714_001, GSMUA_Achr11G14560_001, GSMUA_Achr11G09150_001, GSMUA_Achr9G18020_001, GSMUA_Achr5G00940_001, GSMUA_Achr6G25090_001, GSMUA_Achr4G31122_001, GSMUA_Achr5G21890_001, GSMUA_Achr3G00510_001,
GSMUA_Achr8G19300_001, GSMUA_Achr6G33620_001, GSMUA_Achr4G25620_001, GSMUA_AchrUn_randomG05860_001, GSMUA_AchrUn_randomG12280_001, GSMUA_Achr6G12620_001, GSMUA_Achr4G25810_001, GSMUA_Achr9G14380_001, GSMUA_Achr2G15670_001, GSMUA_Achr4G15930_001, GSMUA_Achr8G00670_001, GSMUA_Achr6G33440_001, GSMUA_Achr3G31120_001, GSMUA_Achr4G10350_001, GSMUA_Achr6G18200_001, GSMUA_Achr1G23710_001, GSMUA_Achr3G22072_001, GSMUA_Achr1G10470_001, GSMUA_Achr7G25640_001, GSMUA_Achr9G15960_001, GSMUA_Achr6G19420_001, GSMUA_Achr6G36420_001, GSMUA_Achr10G06230_001, GSMUA_Achr2G11740_001, GSMUA_Achr3G03660_001,
GSMUA_Achr6G07520_001, GSMUA_AchrUn_randomG04350_001, GSMUA_Achr11G16990_001, GSMUA_Achr2G01910_001, GSMUA_Achr4G27240_001, GSMUA_AchrUn_randomG00600_001, GSMUA_Achr8G19830_001, GSMUA_Achr5G08850_001, GSMUA_Achr5G21910_001, GSMUA_Achr8G17360_001, GSMUA_Achr6G24500_001, GSMUA_AchrUn_randomG16760_001, GSMUA_Achr5G16390_001, GSMUA_Achr2G01412_001, GSMUA_Achr8G05050_001, GSMUA_Achr3G20640_001, GSMUA_Achr7G15660_001, GSMUA_Achr10G18000_001, GSMUA_Achr10G29170_001, GSMUA_Achr4G02730_001, GSMUA_Achr1G01670_001, GSMUA_Achr4G16350_001, GSMUA_Achr3G20900_001, GSMUA_Achr9G11620_001, GSMUA_AchrUn_randomG04880_001,
GSMUA_Achr5G01790_001, GSMUA_Achr6G22330_001, GSMUA_AchrUn_randomG25250_001, GSMUA_Achr4G27630_001, GSMUA_AchrUn_randomG14972_001, GSMUA_Achr1G11980_001, GSMUA_Achr4G01120_001, GSMUA_Achr3G28450_001, GSMUA_Achr2G14830_001, GSMUA_Achr5G03180_001, GSMUA_AchrUn_randomG12720_001, GSMUA_Achr11G16580_001, GSMUA_Achr5G02024_001, GSMUA_Achr4G30890_001, GSMUA_Achr3G26270_001, GSMUA_Achr6G27710_001, GSMUA_Achr11G20100_001, GSMUA_Achr7G27340_001, GSMUA_Achr9G00430_001, GSMUA_Achr6G32900_001, GSMUA_Achr5G18560_001, GSMUA_Achr8G27380_001, GSMUA_AchrUn_randomG01250_001, GSMUA_Achr5G22210_001, GSMUA_Achr7G17050_001,
GSMUA_Achr4G13070_001, GSMUA_AchrUn_randomG22760_001, GSMUA_Achr4G03810_001, GSMUA_AchrUn_randomG28992_001, GSMUA_Achr9G29320_001, GSMUA_Achr3G23410_001, GSMUA_AchrUn_randomG00510_001, GSMUA_Achr3G05800_001, GSMUA_Achr5G27170_001, GSMUA_Achr5G12560_001, GSMUA_Achr9G23980_001, GSMUA_Achr10G25690_001, GSMUA_Achr8G13540_001, GSMUA_Achr8G28440_001, GSMUA_Achr1G02782_001, GSMUA_Achr7G12230_001, GSMUA_Achr10G16960_001, GSMUA_Achr2G13380_001, GSMUA_Achr4G22930_001, GSMUA_Achr6G02540_001, GSMUA_Achr4G17180_001, GSMUA_AchrUn_randomG25280_001, GSMUA_Achr2G23190_001, GSMUA_Achr11G07550_001, GSMUA_Achr10G28020_001,
GSMUA_Achr3G23420_001, GSMUA_Achr11G24110_001, GSMUA_Achr4G32670_001, GSMUA_Achr9G26100_001, GSMUA_Achr2G18780_001, GSMUA_Achr8G07930_001, GSMUA_Achr7G16610_001, GSMUA_Achr11G10270_001, GSMUA_Achr11G22420_001, GSMUA_Achr10G21720_001, GSMUA_Achr2G07800_001, GSMUA_Achr9G03390_001, GSMUA_Achr10G17580_001, GSMUA_Achr11G25390_001, GSMUA_Achr4G22610_001, GSMUA_Achr9G24110_001, GSMUA_AchrUn_randomG27740_001, GSMUA_Achr11G09290_001, GSMUA_Achr8G06310_001, GSMUA_Achr9G27420_001, GSMUA_Achr7G14560_001, GSMUA_Achr5G03100_001, GSMUA_Achr10G06680_001, GSMUA_Achr2G13942_001, GSMUA_Achr2G19510_001,
GSMUA_Achr10G04990_001, GSMUA_Achr9G19810_001, GSMUA_Achr8G23930_001, GSMUA_Achr8G09090_001, GSMUA_Achr6G21630_001, GSMUA_Achr4G05300_001, GSMUA_Achr5G00580_001, GSMUA_Achr8G19460_001, GSMUA_Achr8G25890_001, GSMUA_Achr7G11190_001, GSMUA_Achr3G09520_001, GSMUA_Achr11G12690_001, GSMUA_Achr7G23330_001, GSMUA_Achr3G14920_001, GSMUA_Achr10G11780_001, GSMUA_Achr10G00380_001, GSMUA_Achr3G00190_001, GSMUA_Achr10G21140_001, GSMUA_Achr5G23950_001, GSMUA_Achr6G33920_001, GSMUA_Achr6G31760_001, GSMUA_Achr3G14650_001, GSMUA_Achr5G10410_001, GSMUA_Achr4G13930_001, GSMUA_Achr10G10150_001,
GSMUA_Achr11G17150_001, GSMUA_Achr9G01010_001, GSMUA_Achr6G35710_001, GSMUA_Achr6G36300_001, GSMUA_Achr3G02140_001, GSMUA_Achr8G10480_001, GSMUA_Achr7G11030_001, GSMUA_Achr10G22880_001, GSMUA_Achr9G11960_001, GSMUA_AchrUn_randomG27120_001, GSMUA_Achr3G18030_001, GSMUA_Achr8G17540_001, GSMUA_Achr2G15250_001, GSMUA_AchrUn_randomG04930_001, GSMUA_Achr4G25430_001, GSMUA_Achr7G01970_001, GSMUA_Achr6G35970_001, GSMUA_Achr11G22930_001, GSMUA_AchrUn_randomG27670_001, GSMUA_Achr7G08272_001, GSMUA_Achr5G06910_001, GSMUA_Achr8G10740_001, GSMUA_AchrUn_randomG16700_001, GSMUA_Achr5G15340_001, GSMUA_Achr5G00140_001,
GSMUA_Achr5G17070_001, GSMUA_Achr8G06170_001, GSMUA_Achr8G30430_001, GSMUA_Achr2G19490_001, GSMUA_AchrUn_randomG07710_001, GSMUA_Achr3G27440_001, GSMUA_Achr4G00900_001, GSMUA_Achr3G29820_001, GSMUA_Achr11G22450_001, GSMUA_Achr10G01880_001, GSMUA_Achr7G11220_001, GSMUA_Achr3G15520_001, GSMUA_Achr7G20810_001, GSMUA_Achr4G30030_001, GSMUA_Achr7G11040_001, GSMUA_AchrUn_randomG28480_001, GSMUA_Achr11G23830_001, GSMUA_Achr6G31310_001, GSMUA_Achr3G23210_001, GSMUA_Achr3G21190_001, GSMUA_Achr3G31220_001, GSMUA_Achr3G07890_001, GSMUA_Achr4G29320_001, GSMUA_Achr8G18720_001, GSMUA_Achr1G24630_001,
GSMUA_AchrUn_randomG13150_001, GSMUA_Achr5G25460_001, GSMUA_Achr9G06040_001, GSMUA_Achr2G07220_001, GSMUA_Achr10G04500_001, GSMUA_Achr10G14290_001, GSMUA_AchrUn_randomG04420_001, GSMUA_Achr1G16920_001, GSMUA_AchrUn_randomG00340_001, GSMUA_Achr1G21870_001, GSMUA_Achr6G28480_001, GSMUA_Achr7G19540_001, GSMUA_Achr4G32040_001, GSMUA_Achr6G18070_001, GSMUA_Achr9G06520_001, GSMUA_Achr3G23970_001, GSMUA_Achr6G24570_001, GSMUA_Achr1G04360_001, GSMUA_Achr11G13580_001, GSMUA_Achr9G24460_001, GSMUA_Achr7G11660_001, GSMUA_Achr5G01180_001, GSMUA_Achr8G20220_001, GSMUA_Achr5G26170_001, GSMUA_Achr2G02820_001,
GSMUA_Achr11G05700_001, GSMUA_Achr4G23210_001, GSMUA_Achr4G03700_001, GSMUA_Achr9G06990_001, GSMUA_Achr3G19180_001, GSMUA_Achr5G08860_001, GSMUA_Achr6G01060_001, GSMUA_Achr6G11650_001, GSMUA_Achr7G06130_001, GSMUA_Achr1G20510_001, GSMUA_Achr2G20470_001, GSMUA_Achr1G20420_001, GSMUA_Achr6G35480_001, GSMUA_Achr8G28150_001, GSMUA_Achr10G13710_001, GSMUA_Achr9G19430_001, GSMUA_Achr9G00280_001, GSMUA_Achr6G18770_001, GSMUA_Achr10G16790_001, GSMUA_Achr7G04890_001, GSMUA_Achr2G16890_001, GSMUA_Achr4G22750_001, GSMUA_Achr4G31460_001, GSMUA_Achr6G15440_001, GSMUA_Achr3G03220_001,
GSMUA_Achr3G23570_001, GSMUA_Achr10G11700_001, GSMUA_Achr7G24490_001, GSMUA_Achr6G34770_001, GSMUA_Achr5G18620_001, GSMUA_Achr3G08140_001, GSMUA_AchrUn_randomG07500_001, GSMUA_Achr1G14930_001, GSMUA_Achr5G26020_001, GSMUA_Achr2G06230_001, GSMUA_Achr6G26900_001, GSMUA_Achr11G19060_001, GSMUA_Achr8G15090_001, GSMUA_Achr9G09090_001, GSMUA_Achr10G29020_001, GSMUA_Achr10G05470_001, GSMUA_Achr6G34100_001, GSMUA_Achr10G18080_001, GSMUA_Achr6G16800_001, GSMUA_Achr8G25040_001, GSMUA_Achr10G04790_001, GSMUA_Achr11G10070_001, GSMUA_Achr7G27180_001, GSMUA_Achr3G20630_001, GSMUA_Achr1G14810_001,
GSMUA_Achr1G14040_001, GSMUA_Achr10G22370_001, GSMUA_Achr7G17330_001, GSMUA_Achr6G05710_001, GSMUA_Achr2G20070_001, GSMUA_Achr4G14340_001, GSMUA_Achr11G26500_001, GSMUA_Achr7G26300_001, GSMUA_Achr2G17770_001, GSMUA_Achr10G29440_001, GSMUA_Achr3G15560_001, GSMUA_Achr6G32150_001, GSMUA_Achr1G07200_001, GSMUA_Achr10G08630_001, GSMUA_Achr8G19670_001, GSMUA_AchrUn_randomG15540_001, GSMUA_Achr5G22980_001, GSMUA_AchrUn_randomG01210_001, GSMUA_Achr11G05470_001, GSMUA_Achr10G03090_001, GSMUA_Achr1G08840_001, GSMUA_AchrUn_randomG01620_001, GSMUA_AchrUn_randomG09360_001, GSMUA_Achr2G19650_001, GSMUA_Achr11G16940_001,
GSMUA_Achr9G16000_001, GSMUA_Achr5G04150_001, GSMUA_Achr8G21110_001, GSMUA_Achr5G19430_001, GSMUA_Achr1G22330_001, GSMUA_Achr6G24820_001, GSMUA_Achr8G07482_001, GSMUA_Achr11G03050_001, GSMUA_Achr1G15680_001, GSMUA_Achr3G16830_001, GSMUA_AchrUn_randomG04730_001, GSMUA_Achr1G00980_001, GSMUA_Achr8G07760_001, GSMUA_Achr5G04240_001, GSMUA_Achr8G31700_001, GSMUA_Achr11G19220_001, GSMUA_Achr6G02500_001, GSMUA_Achr11G07560_001, GSMUA_Achr9G05530_001, GSMUA_Achr4G26110_001, GSMUA_Achr5G23480_001, GSMUA_Achr6G29730_001, GSMUA_Achr6G24290_001, GSMUA_Achr9G18690_001, GSMUA_Achr6G22930_001,
GSMUA_Achr4G03300_001, GSMUA_Achr11G02790_001, GSMUA_Achr2G18890_001, GSMUA_Achr7G11940_001, GSMUA_Achr9G20430_001, GSMUA_Achr1G16590_001, GSMUA_Achr6G30410_001, GSMUA_Achr10G23310_001, GSMUA_Achr2G23220_001, GSMUA_Achr3G31240_001, GSMUA_Achr5G12850_001, GSMUA_Achr10G13270_001, GSMUA_Achr6G35380_001, GSMUA_Achr3G17210_001, GSMUA_Achr3G08990_001, GSMUA_Achr3G16370_001, GSMUA_AchrUn_randomG01610_001, GSMUA_Achr2G03200_001, GSMUA_Achr1G01560_001, GSMUA_Achr4G18350_001, GSMUA_Achr9G14740_001, GSMUA_Achr1G00850_001, GSMUA_Achr1G18510_001, GSMUA_Achr5G20660_001, GSMUA_AchrUn_randomG13500_001,
GSMUA_Achr4G08430_001, GSMUA_Achr8G02960_001, GSMUA_Achr11G19550_001, GSMUA_Achr2G01600_001, GSMUA_Achr2G05240_001, GSMUA_Achr11G02130_001, GSMUA_Achr2G18800_001, GSMUA_Achr4G22780_001, GSMUA_Achr4G26040_001, GSMUA_Achr9G17430_001, GSMUA_Achr11G25980_001, GSMUA_Achr10G16080_001, GSMUA_Achr10G18930_001, GSMUA_Achr7G19150_001, GSMUA_AchrUn_randomG07520_001, GSMUA_AchrUn_randomG20850_001, GSMUA_Achr8G23290_001, GSMUA_Achr7G04090_001, GSMUA_Achr4G31580_001, GSMUA_Achr4G02130_001, GSMUA_Achr6G02090_001, GSMUA_Achr9G11660_001, GSMUA_Achr2G03260_001, GSMUA_Achr10G23840_001, GSMUA_Achr7G20230_001,
GSMUA_Achr10G15720_001, GSMUA_Achr3G05290_001, GSMUA_Achr6G20080_001, GSMUA_Achr5G16160_001, GSMUA_Achr1G13490_001, GSMUA_Achr3G31980_001, GSMUA_Achr5G23870_001, GSMUA_Achr5G02710_001, GSMUA_Achr3G05650_001, GSMUA_Achr2G06520_001, GSMUA_Achr8G32110_001, GSMUA_Achr4G20740_001, GSMUA_Achr1G26762_001, GSMUA_Achr9G15920_001, GSMUA_Achr4G05230_001, GSMUA_Achr6G12520_001, GSMUA_Achr11G08690_001, GSMUA_Achr8G15922_001, GSMUA_Achr4G31650_001, GSMUA_Achr3G20910_001, GSMUA_AchrUn_randomG13650_001, GSMUA_Achr4G00010_001, GSMUA_Achr8G12640_001, GSMUA_Achr4G01560_001, GSMUA_Achr1G00150_001,
GSMUA_Achr9G11940_001, GSMUA_Achr8G05220_001, GSMUA_AchrUn_randomG05200_001, GSMUA_Achr10G11510_001, GSMUA_Achr5G01660_001, GSMUA_Achr2G09810_001, GSMUA_AchrUn_randomG15220_001, GSMUA_Achr10G05010_001, GSMUA_Achr8G19740_001, GSMUA_Achr5G04650_001, GSMUA_Achr11G25720_001, GSMUA_AchrUn_randomG28240_001, GSMUA_Achr6G13110_001, GSMUA_Achr8G10000_001, GSMUA_Achr10G12830_001, GSMUA_Achr11G17410_001, GSMUA_Achr6G34320_001, GSMUA_Achr7G10960_001, GSMUA_Achr7G09510_001, GSMUA_Achr6G27210_001, GSMUA_Achr4G04930_001, GSMUA_Achr11G05500_001, GSMUA_AchrUn_randomG00900_001, GSMUA_AchrUn_randomG02410_001, GSMUA_Achr9G06240_001,
GSMUA_Achr7G13020_001, GSMUA_Achr5G26330_001, GSMUA_Achr2G18200_001, GSMUA_Achr7G02490_001, GSMUA_Achr10G16300_001, GSMUA_Achr7G08680_001, GSMUA_Achr5G08530_001, GSMUA_Achr5G16950_001, GSMUA_Achr5G14890_001, GSMUA_Achr7G13740_001, GSMUA_AchrUn_randomG02460_001, GSMUA_Achr4G28452_001, GSMUA_Achr2G21820_001, GSMUA_Achr8G01330_001, GSMUA_Achr11G06630_001, GSMUA_Achr5G18960_001, GSMUA_Achr7G00380_001, GSMUA_Achr4G23500_001, GSMUA_Achr5G29390_001, GSMUA_Achr3G19190_001, GSMUA_Achr10G10070_001, GSMUA_Achr9G27010_001, GSMUA_Achr11G24090_001, GSMUA_Achr11G06010_001, GSMUA_Achr10G04220_001
